Sulfur relay system - Tachysurus vachellii
KEGG pathway tvc04122
Organism: Tachysurus vachellii (Eukaryotes > Animals > Fishes > Siluriformes)
The steps and any description are KEGG's general ones. This genome's genes are matched to them by orthology.
Class: Genetic Information Processing > Folding, sorting and degradation

## Interactions and regulation (reference wiring, genes placed by orthology)
* nfs1 activates mpst/132844041 [TST].
* mpst/132844041 [TST] activates mocs3.
* ctu1 activates ctu2.
* nfs1 activates mocs3.
* urm1 activates mocs3.
* 132862966 [MOCS2B] binds mocs3 and mocs2.

## Genes
* mpst (132842546): 3-mercaptopyruvate sulfurtransferase [K01011; EC 2.8.1.1, 2.8.1.2]
* 132844041: 3-mercaptopyruvate sulfurtransferase-like [K01011; EC 2.8.1.1, 2.8.1.2]
* 132862966: molybdopterin synthase catalytic subunit [K03635; EC 2.8.1.12]
* nfs1 (132837996): cysteine desulfurase, mitochondrial [K04487; EC 2.8.1.7]
* mocs3 (132852764): adenylyltransferase and sulfurtransferase MOCS3 [K11996; EC 2.7.7.80, 2.8.1.11]
* urm1 (132863181): ubiquitin related modifier 1 [K12161]
* ctu1 (132854151): cytoplasmic tRNA 2-thiolation protein 1 [K14168; EC 2.7.7.-]
* ctu2 (132838566): cytoplasmic tRNA 2-thiolation protein 2 [K14169]
* mocs2 (132862967): molybdopterin synthase sulfur carrier subunit [K21232]
